Organism: Aegilops tauschii
Source: MapMan bin assignment (PLAZA 5.0)

Genes assigned to this bin (8):
AET2Gv20472500, AET2Gv20598600, AET2Gv20719400, AET2Gv21042500, AET4Gv20702900, AET5Gv20575300, AET6Gv20259900, AET6Gv20528000

MapMan bin: RNA processing > mRNA sequestration > mRNA-binding regulatory factor (RBP45/47)
Identifier: 16.8.4
Parent bin: RNA processing > mRNA sequestration
